# Multi-process regulation > G-protein-dependent signalling > heterotrimeric G-protein complex > non-canonical component alpha (XLG)

Organism: Lonicera japonica
Source: MapMan bin assignment (PLAZA 5.0)

Genes assigned to this bin (4):
Lj4C136T11 Lj5A204T92 Lj5A163G56 Lj7A123G18

Identifier: 27.9.2.2
Parent bin: Multi-process regulation > G-protein-dependent signalling > heterotrimeric G-protein complex
